Gluconeogenesis in Lupinus angustifolius

Class: Carbohydrate biosynthesis. Proteins placed by automatic annotation (unreviewed entries).

Member: phosphoenolpyruvate carboxykinase (ATP) (EC 4.1.1.49). Genes: TanjilG_16560 (A0A1J7FZZ2), TanjilG_28476 (A0A1J7G8A5), TanjilG_25521 (A0A4P1QT52), TanjilG_28157 (A0A4P1RF01), TanjilG_16026 (A0A4P1RGN1)
  oxaloacetate + ATP = phosphoenolpyruvate + ADP + CO2 [RHEA:18617]
